A KEGG organism pathway
Organism: Candidatus Megaera polyxenophila (Prokaryotes > Bacteria > Alphaproteobacteria > Megaera)
Derived from the reference map by orthology, which does not show that the pathway is active here.
Only part of this genome's gene assignments is listed here.

Reactions
L-Glutamate => L-Glutamyl-tRNA(Glu). tRNA(Glu) + L-Glutamate + ATP <=> L-Glutamyl-tRNA(Glu) + Diphosphate + AMP (R05578, EC 6.1.1.17). Catalysed by glutamyl-tRNA synthetase: gltX (N3Z16_07715), gltX (N3Z16_08330).

Name of this pathway: Porphyrin metabolism - Candidatus Megaera polyxenophila
KEGG pathway mpoy00860
Class: Metabolism > Metabolism of cofactors and vitamins
